Glycolysis in Megamonas hypermegale NCTC10570

Genome GCF_900187035.1 (Negativicutes); 12 of 18 orthologous groups present.

- Hxk, Hexokinase (COG5026; EC 2.7.1.1): CKV65_RS10065 (WP_027889987.1, 429 aa)
- Pgi, Glucose-6-phosphate isomerase (COG0166; EC 5.3.1.9): CKV65_RS00430 (WP_027890386.1, 487 aa)
- PfkA, 6-phosphofructokinase, ATP- or PPi-dependent (COG0205; EC 2.7.1.11;EC 2.7.1.90): CKV65_RS02480 (WP_051177556.1, 393 aa), CKV65_RS06850 (WP_027889426.1, 320 aa), CKV65_RS09630 (WP_027889118.1, 321 aa)
- RbsK, 6-phosphofructokinase, ribokinase family (COG0524; EC 2.7.1.11): CKV65_RS01585 (WP_027890644.1, 290 aa)
- Fba, Fructose bisphosphate aldolase, class II (COG0191; EC 4.1.2.13): CKV65_RS01425 (WP_027890562.1, 321 aa), CKV65_RS02485 (WP_027889324.1, 284 aa)
- TpiA, Triosephosphate isomerase (COG0149; EC 5.3.1.1): CKV65_RS03855 (WP_027889575.1, 250 aa)
- GapA, Glyceraldehyde-3-phosphate dehydrogenase (COG0057; EC 1.2.1.12): CKV65_RS03865 (WP_027889573.1, 337 aa)
- Pgk, 3-phosphoglycerate kinase (COG0126; EC 2.7.2.3): CKV65_RS03860 (WP_027889574.1, 392 aa)
- GpmA, Phosphoglycerate mutase, BPG-dependent (COG0588; EC 5.4.2.11): CKV65_RS04200 (WP_027890711.1, 253 aa)
- GpmI, Phosphoglycerate mutase, BPG-independent (COG0696; EC 5.4.2.12): CKV65_RS03850 (WP_027889576.1, 507 aa)
- Eno, Enolase (COG0148; EC 4.2.1.11): CKV65_RS03250 (WP_211218854.1, 432 aa)
- PykF, Pyruvate kinase (COG0469; EC 2.7.1.40): CKV65_RS03835 (WP_027889579.1, 472 aa)
Not found in this genome: Glk (COG0837), OxdD (COG2140), Pfk2 (COG4809), Fba1 (COG3588), FbaB (COG1830), ApgM (COG3635)
